TRNA-queuosine biosynthesis in Desulfosporosinus metallidurans

Class: tRNA modification. Proteins placed by automatic annotation (unreviewed entries).

Member: tRNA-guanosine(34) preQ1 transglycosylase (EC 2.4.2.29). Genes: tgt (DSOL_1896, A0A1Q8QYG7)
  7-aminomethyl-7-carbaguanine + guanosine(34) in tRNA = 7-aminomethyl-7-carbaguanosine(34) in tRNA + guanine [RHEA:24104]
Member: S-adenosylmethionine:tRNA ribosyltransferase-isomerase (EC 2.4.99.17). Genes: queA (DSOL_1897, A0A1Q8QY79)
  7-aminomethyl-7-carbaguanosine(34) in tRNA + S-adenosyl-L-methionine = epoxyqueuosine(34) in tRNA + adenine + L-methionine + 2 H(+) [RHEA:32155]
